Pyrimidine degradation in Acidisoma PAMC 29798

Genome GCF_030252425.1 (Alphaproteobacteria); 6 of 7 orthologous groups present.

- SsuD, Pyrimidine monooxygenase RutA (COG2141; EC 1.14.99.46): QP803_RS00040 (WP_284945643.1, 331 aa), QP803_RS00405 (WP_284945712.1, 361 aa), QP803_RS00840 (WP_284945795.1, 402 aa), QP803_RS01480 (WP_284945910.1, 443 aa), QP803_RS01495 (WP_284945913.1, 452 aa), QP803_RS04825 (WP_284946587.1, 370 aa), QP803_RS05140 (WP_284946652.1, 361 aa), QP803_RS06825 (WP_284947035.1, 349 aa), QP803_RS07350 (WP_284947134.1, 438 aa), QP803_RS09200 (WP_284947467.1, 438 aa), QP803_RS11625 (WP_284943643.1, 433 aa), QP803_RS12855 (WP_284943870.1, 345 aa), QP803_RS16325 (WP_284944530.1, 437 aa), QP803_RS16975 (WP_284944656.1, 452 aa), QP803_RS17120 (WP_284944685.1, 437 aa), QP803_RS17400 (WP_284944740.1, 344 aa), QP803_RS20495 (WP_284945321.1, 470 aa), QP803_RS22845 (WP_284948222.1, 466 aa)
  (1) uracil + FMNH2 + NADH + O2 = (Z)-3-ureidoacrylate + FMN + NAD(+) + H2O + H(+). (2) thymine + FMNH2 + NADH + O2 = (Z)-2-methylureidoacrylate + FMN + NAD(+) + H2O + H(+)
- PncA, Ureidoacrylate amidohydrolase (COG1335; EC 3.5.1.110): QP803_RS00015 (WP_284945638.1, 176 aa), QP803_RS00025 (WP_284945640.1, 260 aa), QP803_RS00390 (WP_284945709.1, 221 aa), QP803_RS00885 (WP_284945804.1, 207 aa), QP803_RS05230 (WP_284946671.1, 187 aa), QP803_RS07290 (WP_284947122.1, 186 aa), QP803_RS09415 (WP_284947508.1, 234 aa), QP803_RS18575 (WP_284944968.1, 216 aa)
  (1) (Z)-3-ureidoacrylate + H2O + H(+) = (Z)-3-aminoacrylate + NH4(+) + CO2. (2) (Z)-2-methylureidoacrylate + H2O + H(+) = (Z)-2-methylaminoacrylate + NH4(+) + CO2
- RidA, Enamine deaminase RidA (COG0251; EC 3.5.99.10): QP803_RS00255 (WP_284945685.1, 312 aa), QP803_RS01435 (WP_284945901.1, 132 aa), QP803_RS02845 (WP_284946165.1, 136 aa), QP803_RS09215 (WP_284947470.1, 130 aa), QP803_RS09915 (WP_284947598.1, 155 aa), QP803_RS16270 (WP_284944519.1, 488 aa), QP803_RS17610 (WP_284944779.1, 116 aa), QP803_RS19445 (WP_284945120.1, 119 aa), QP803_RS19580 (WP_284945141.1, 143 aa)
  (1) 2-iminobutanoate + H2O = 2-oxobutanoate + NH4(+). (2) 2-iminopropanoate + H2O = pyruvate + NH4(+)
- NfnB, Malonic semialdehyde reductase (COG0778; EC 1.1.1.298): QP803_RS02240 (WP_284946051.1, 211 aa), QP803_RS12750 (WP_284943853.1, 199 aa)
  3-hydroxypropanoate + NADP(+) = 3-oxopropanoate + NADPH + H(+)
- YdfG, 3-hydroxy acid dehydrogenase (COG4221; 1.1.1.298;EC 1.1.1.381): QP803_RS03775 (WP_284946350.1, 233 aa), QP803_RS06190 (WP_284946912.1, 240 aa), QP803_RS06555 (WP_284946983.1, 242 aa), QP803_RS08755 (WP_284947383.1, 286 aa), QP803_RS09975 (WP_284947608.1, 251 aa), QP803_RS10315 (WP_284947669.1, 244 aa), QP803_RS15545 (WP_284944385.1, 247 aa)
  3-hydroxypropanoate + NADP(+) = 3-oxopropanoate + NADPH + H(+); L-allo-threonine + NADP(+) = aminoacetone + CO2 + NADPH
- RutF, NADH-flavin reductase (COG1853; EC 1.5.1.42): QP803_RS04840 (WP_284946590.1, 177 aa), QP803_RS07035 (WP_284947072.1, 297 aa), QP803_RS10570 (WP_284947716.1, 204 aa)
  FMNH2 + NAD(+) = FMN + NADH + 2 H(+)
Not found in this genome: UraA (COG2233)
